Taurine and hypotaurine metabolism in Thermotoga sp. (strain RQ2)
Subsystem of Path2Models BMID000000140437, a genome-scale metabolic model of Thermotoga sp. (strain RQ2). It holds 3 reactions and 9 genes.
The model assigns no subsystems; reactions are grouped by the KEGG pathway of their KEGG reaction, so a group may be only a fragment of its pathway. Arrows are two-way because the pipeline did not curate directions.

reaction | equation | compartment | EC | gene rule | PMID
MNXR32818_i: L-glutamate:NAD+ oxidoreductase (deaminating) | H2O + NAD(+) + L-glutamate ⇌ H(+) + NADH(2-) + NH4(+) + 2-oxoglutarate | intracellular | 1.4.1.2, 1.4.1.3, 1.4.1.4 | TRQ2_1790 or TRQ2_1136 or TRQ2_1304 or TRQ2_1565 or TRQ2_1601 | -
MNXR4502_i: acetyl-CoA:phosphate acetyltransferase | CoA + acetyl phosphate(2-) ⇌ acetyl-CoA(4-) + phosphate | intracellular | 2.3.1.8 | TRQ2_0556 or MetaCyc_GH49_1732_MONOMER | -
MNXR390_i: ATP:acetate phosphotransferase | acetyl phosphate(2-) + ADP ⇌ acetate + ATP | intracellular | 2.7.2.1, 2.7.2.15 | TRQ2_0674 or MetaCyc_GH49_692_MONOMER | -